# Sulfur metabolism - Desulfitobacterium nosdiversum
KEGG pathway dns00920
Organism: Desulfitobacterium nosdiversum (Prokaryotes > Bacteria > Clostridia > Desulfitobacterium)
Genes are placed on KEGG's reference pathway by orthology. The organism may not use every step.
Only part of this genome's gene assignments is listed here.
Class: Metabolism > Energy metabolism

[Reactions]
- Sulfate <=> Adenylyl sulfate. ATP + Sulfate <=> Diphosphate + Adenylyl sulfate (R00529, EC 2.7.7.4). Catalysed by sulfate adenylyltransferase subunit 2: cysD (ACHOLT_13110).
